Organism: Chenopodium quinoa
Source: MapMan bin assignment (MapMan store resource 546)

Clathrin coated (CCV) machinery (95):
aur62000428-ra aur62000529-ra aur62001618-ra aur62003371-ra aur62003396-ra aur62004053-ra aur62004083-ra aur62004736-ra aur62004783-ra aur62005349-ra aur62005443-ra aur62006774-ra aur62006876-ra aur62007278-ra aur62007568-ra aur62007594-ra aur62007723-ra aur62009207-ra aur62009338-ra aur62010172-ra aur62010218-ra aur62010715-ra aur62011183-ra aur62011310-ra aur62012098-ra
aur62012233-ra aur62012270-ra aur62012381-ra aur62012868-ra aur62013173-ra aur62013214-ra aur62013301-ra aur62013419-ra aur62013822-ra aur62014001-ra aur62014172-ra aur62014230-ra aur62014240-ra aur62014286-ra aur62014789-ra aur62015197-ra aur62015672-ra aur62016746-ra aur62016976-ra aur62017660-ra aur62018429-ra aur62018726-ra aur62019039-ra aur62020160-ra aur62020525-ra
aur62021005-ra aur62021301-ra aur62021313-ra aur62021348-ra aur62022169-ra aur62022865-ra aur62022907-ra aur62023022-ra aur62023959-ra aur62024298-ra aur62027253-ra aur62027876-ra aur62028745-ra aur62029461-ra aur62029899-ra aur62030758-ra aur62031521-ra aur62031524-ra aur62031680-ra aur62031755-ra aur62031875-ra aur62032458-ra aur62032563-ra aur62033219-ra aur62033230-ra
aur62033262-ra aur62033272-ra aur62033807-ra aur62033850-ra aur62034148-ra aur62035136-ra aur62036405-ra aur62036900-ra aur62037519-ra aur62038505-ra aur62038506-ra aur62039368-ra aur62040198-ra aur62040204-ra aur62041683-ra aur62041957-ra aur62042832-ra aur62042905-ra aur62043291-ra aur62043571-ra

Tethering (184):
aur62000993-ra, aur62001195-ra, aur62001346-ra, aur62001383-ra, aur62001832-ra, aur62001868-ra, aur62002034-ra, aur62002362-ra, aur62002365-ra, aur62002501-ra, aur62003251-ra, aur62003297-ra, aur62003379-ra, aur62003497-ra, aur62003719-ra, aur62003763-ra, aur62003796-ra, aur62004050-ra, aur62004419-ra, aur62004531-ra, aur62004560-ra, aur62004688-ra, aur62004756-ra, aur62004968-ra, aur62005509-ra,
aur62005919-ra, aur62006035-ra, aur62006179-ra, aur62007051-ra, aur62007146-ra, aur62007214-ra, aur62007565-ra, aur62008751-ra, aur62009333-ra, aur62009512-ra, aur62009620-ra, aur62009666-ra, aur62009810-ra, aur62010026-ra, aur62010900-ra, aur62010982-ra, aur62011136-ra, aur62011508-ra, aur62011668-ra, aur62011807-ra, aur62011839-ra, aur62012162-ra, aur62012412-ra, aur62012448-ra, aur62012888-ra,
aur62013016-ra, aur62013351-ra, aur62013760-ra, aur62014565-ra, aur62014792-ra, aur62014901-ra, aur62015097-ra, aur62015228-ra, aur62015624-ra, aur62015670-ra, aur62016326-ra, aur62016491-ra, aur62016727-ra, aur62016979-ra, aur62017150-ra, aur62017557-ra, aur62017692-ra, aur62017814-ra, aur62018030-ra, aur62018513-ra, aur62018588-ra, aur62018787-ra, aur62018865-ra, aur62019458-ra, aur62019512-ra,
aur62019575-ra, aur62019915-ra, aur62020266-ra, aur62020295-ra, aur62020533-ra, aur62020831-ra, aur62020906-ra, aur62021345-ra, aur62021427-ra, aur62021491-ra, aur62021513-ra, aur62022133-ra, aur62022296-ra, aur62022625-ra, aur62022676-ra, aur62022723-ra, aur62022797-ra, aur62023019-ra, aur62023605-ra, aur62023687-ra, aur62023820-ra, aur62023823-ra, aur62023891-ra, aur62023906-ra, aur62024027-ra,
aur62024038-ra, aur62024040-ra, aur62024045-ra, aur62024191-ra, aur62024233-ra, aur62024364-ra, aur62024653-ra, aur62024682-ra, aur62024999-ra, aur62025487-ra, aur62025658-ra, aur62025810-ra, aur62025880-ra, aur62025962-ra, aur62026254-ra, aur62026447-ra, aur62026613-ra, aur62026614-ra, aur62026954-ra, aur62026961-ra, aur62027112-ra, aur62027165-ra, aur62027219-ra, aur62027474-ra, aur62028144-ra,
aur62028436-ra, aur62028457-ra, aur62028528-ra, aur62029056-ra, aur62029337-ra, aur62029449-ra, aur62029852-ra, aur62030686-ra, aur62031109-ra, aur62031534-ra, aur62031571-ra, aur62033259-ra, aur62033951-ra, aur62034007-ra, aur62034472-ra, aur62034774-ra, aur62034920-ra, aur62034921-ra, aur62035385-ra, aur62035393-ra, aur62035591-ra, aur62035657-ra, aur62035999-ra, aur62036082-ra, aur62036089-ra,
aur62036172-ra, aur62036467-ra, aur62037113-ra, aur62037499-ra, aur62037705-ra, aur62037735-ra, aur62038122-ra, aur62038340-ra, aur62038655-ra, aur62039394-ra, aur62039476-ra, aur62040426-ra, aur62040433-ra, aur62040976-ra, aur62041008-ra, aur62041186-ra, aur62041305-ra, aur62041377-ra, aur62041380-ra, aur62041621-ra, aur62041769-ra, aur62041825-ra, aur62041949-ra, aur62042012-ra, aur62042127-ra,
aur62042779-ra, aur62042846-ra, aur62042881-ra, aur62042935-ra, aur62043082-ra, aur62043348-ra, aur62043424-ra, aur62043660-ra, aur62043818-ra

Target membrane fusion (124):
aur62032508-ra, aur62018036-ra, aur62022896-ra, aur62006025-ra, aur62021198-ra, aur62012228-ra, aur62006084-ra, aur62032837-ra, aur62017470-ra, aur62015240-ra, aur62030802-ra, aur62015900-ra, aur62011179-ra, aur62011904-ra, aur62041517-ra, aur62022860-ra, aur62021635-ra, aur62044192-ra, aur62039177-ra, aur62036289-ra, aur62043315-ra, aur62037629-ra, aur62042550-ra, aur62000374-ra, aur62042082-ra,
aur62008874-ra, aur62007336-ra, aur62033107-ra, aur62006729-ra, aur62042867-ra, aur62012330-ra, aur62033108-ra, aur62002075-ra, aur62040059-ra, aur62043075-ra, aur62005255-ra, aur62002400-ra, aur62029979-ra, aur62031835-ra, aur62000704-ra, aur62020262-ra, aur62004387-ra, aur62004176-ra, aur62039738-ra, aur62013675-ra, aur62026361-ra, aur62030716-ra, aur62018460-ra, aur62044746-ra, aur62039615-ra,
aur62030715-ra, aur62039252-ra, aur62022594-ra, aur62042866-ra, aur62029000-ra, aur62019410-ra, aur62031537-ra, aur62038112-ra, aur62021997-ra, aur62037611-ra, aur62008662-ra, aur62033405-ra, aur62039179-ra, aur62007941-ra, aur62020958-ra, aur62039509-ra, aur62027245-ra, aur62008496-ra, aur62024745-ra, aur62018805-ra, aur62037380-ra, aur62024190-ra, aur62003121-ra, aur62002559-ra, aur62025504-ra,
aur62017471-ra, aur62020322-ra, aur62021001-ra, aur62036358-ra, aur62011032-ra, aur62023789-ra, aur62006320-ra, aur62034292-ra, aur62018432-ra, aur62036357-ra, aur62015477-ra, aur62026987-ra, aur62005762-ra, aur62018664-ra, aur62028795-ra, aur62005543-ra, aur62029385-ra, aur62007197-ra, aur62027843-ra, aur62013393-ra, aur62004069-ra, aur62030827-ra, aur62040491-ra, aur62022972-ra, aur62008732-ra,
aur62028192-ra, aur62032348-ra, aur62035601-ra, aur62021415-ra, aur62030826-ra, aur62013304-ra, aur62015990-ra, aur62005845-ra, aur62008460-ra, aur62009538-ra, aur62038544-ra, aur62019000-ra, aur62025001-ra, aur62041843-ra, aur62030493-ra, aur62001521-ra, aur62002260-ra, aur62004451-ra, aur62010910-ra, aur62012655-ra, aur62007582-ra, aur62021598-ra, aur62037643-ra, aur62012263-ra

MapMan bin: Vesicle trafficking > multi-pathway trafficking regulation
Identifier: 22.5
Parent bin: Vesicle trafficking
Child terms with annotated genes: Vesicle trafficking > multi-pathway trafficking regulation > clathrin coated vesicle (CCV) machinery (95); Vesicle trafficking > multi-pathway trafficking regulation > vesicle tethering (184); Vesicle trafficking > multi-pathway trafficking regulation > target membrane fusion (124)
